Organism: Triticum turgidum
Source: MapMan bin assignment (PLAZA 5.0)

Receptor activities (28):
TRITD1Av1G060900, TRITD1Av1G181290, TRITD1Av1G229310, TRITD1Bv1G068020, TRITD1Bv1G168260, TRITD1Bv1G197600, TRITD1Bv1G227210, TRITD2Av1G147770, TRITD2Av1G252850, TRITD2Av1G271220, TRITD2Bv1G128610, TRITD2Bv1G128650, TRITD2Bv1G214280, TRITD2Bv1G234560, TRITD3Av1G064690, TRITD3Av1G133180, TRITD3Av1G166900, TRITD3Av1G213530, TRITD3Bv1G069980, TRITD3Bv1G122590, TRITD3Bv1G145280, TRITD3Bv1G196160, TRITD4Av1G055360, TRITD4Bv1G118420, TRITD7Av1G188360,
TRITD7Av1G193580, TRITD7Bv1G132760, TRITD7Bv1G151550

Signal transducer (1):
TRITD5Bv1G129710

Signal transducer (2):
TRITD1Av1G157100 TRITD1Bv1G143860

Signal transducer (2):
TRITD4Av1G043310, TRITD4Bv1G127700

Modulator (2):
TRITD2Av1G037820, TRITD2Bv1G051020

Modulator (3):
TRITD5Bv1G023260 TRITD5Bv1G023780 TRITD5Av1G022790

MapMan bin: Phytohormone action > abscisic acid > perception and signalling
Identifier: 11.1.2
Parent bin: Phytohormone action > abscisic acid
Child terms with annotated genes: Phytohormone action > abscisic acid > perception and signalling > receptor activities (28); Phytohormone action > abscisic acid > perception and signalling > signal transducer (AIP2) (1); Phytohormone action > abscisic acid > perception and signalling > signal transducer (KEG) (2); Phytohormone action > abscisic acid > perception and signalling > signal transducer (SDIR1) (2); Phytohormone action > abscisic acid > perception and signalling > perception modulator (ABAR) (2); Phytohormone action > abscisic acid > perception and signalling > perception modulator (SOAR) (3)
